Arginine and proline metabolism in Sanguibacteroides justesenii OUH 308042
Subsystem of EMBL GEMs Sanguibacteroides justesenii OUH 308042, a genome-scale metabolic model of Sanguibacteroides justesenii OUH 308042. It holds 16 reactions and 9 genes.
The model file names no subsystems; reactions are grouped by the subsystem or pathway that their identifiers have in BiGG, VMH, KEGG or MetaCyc, so a group may be only a fragment of its pathway.

reaction | equation | compartment | EC | gene rule | PMID
ACGK: Acetylglutamate kinase | N-Acetyl-L-glutamate + ATP => N-Acetyl-L-glutamyl 5-phosphate + ADP | cytosol | 2.7.2.8 | - | -
AGPR: N-acetyl-g-glutamyl-phosphate reductase | N-Acetyl-L-glutamate 5-semialdehyde + NADP+ + Phosphate <=> N-Acetyl-L-glutamyl 5-phosphate + H+ + NADPH | cytosol | 1.2.1.38 | - | -
ACOTA: Acetylornithine transaminase | N2-Acetyl-L-ornithine + 2-Oxoglutarate <=> N-Acetyl-L-glutamate 5-semialdehyde + L-Glutamate | cytosol | 2.6.1.11 | - | -
AMPTASEPG: Aminopeptidase (pro-gly) | H2O + L-Prolinylglycine => Glycine + L-Proline | cytosol | - | WP_041502378.1 | -
ARGDCpp: Arginine decarboxylase | L-Arginine + H+ => Agmatine + CO2 | periplasm | 4.1.1.19 | WP_041503265.1 | -
CBPS: Carbamoyl-phosphate synthase (glutamine-hydrolysing) | 2 ATP + L-Glutamine + H2O + Bicarbonate => 2 ADP + Carbamoyl phosphate + L-Glutamate + 2 H+ + Phosphate | cytosol | 6.3.5.5 | WP_041505330.1 or (WP_041503183.1 and WP_041505330.1) | -
OCBT: Ornithine carbamoyltransferase | Carbamoyl phosphate + Ornithine <=> L-Citrulline + H+ + Phosphate | cytosol | 2.1.3.3 | WP_041502439.1 | -
ARGSS: Argininosuccinate synthase | L-Aspartate + ATP + L-Citrulline => AMP + N(omega)-(L-Arginino)succinate + H+ + Diphosphate | cytosol | 6.3.4.5 | WP_041505119.1 | -
ARGSL: Argininosuccinate lyase | N(omega)-(L-Arginino)succinate <=> L-Arginine + Fumarate | cytosol | 4.3.2.1 | - | -
ARGDC: Arginine decarboxylase | L-Arginine + H+ => Agmatine + CO2 | cytosol | 4.1.1.19 | WP_041503265.1 | -
AGMT: Agmatinase | Agmatine + H2O => Putrescine + Urea | cytosol | 3.5.3.11 | WP_041503268.1 | -
PTRCTA: Putrescine Transaminase | 2-Oxoglutarate + Putrescine => 4-Aminobutanal + L-Glutamate | cytosol | 2.6.1.82 | - | -
ABUTD: Aminobutyraldehyde dehydrogenase | 4-Aminobutanal + H2O + NAD+ => 4-Aminobutanoate + 2 H+ + NADH | cytosol | 1.2.1.3 | WP_082027559.1 | -
ORNTA: Ornithine transaminase | 2-Oxoglutarate + Ornithine => L-Glutamate + L-Glutamate 5-semialdehyde | cytosol | 2.6.1.13 | - | -
G5SADs: L-glutamate 5-semialdehyde dehydratase (spontaneous) | L-Glutamate 5-semialdehyde => 1-Pyrroline-5-carboxylate + H+ + H2O | cytosol | - | none (spontaneous) | -
P5CD: 1-pyrroline-5-carboxylate dehydrogenase | 1-Pyrroline-5-carboxylate + 2 H2O + NAD+ => L-Glutamate + H+ + NADH | cytosol | 1.5.1.12 | WP_041502268.1 | -